Wybutosine-tRNA(Phe) biosynthesis in Rhodinocichla rosea

Class: tRNA modification. Proteins placed by automatic annotation (unreviewed entries).

Member: tRNA 4-demethylwyosine synthase (AdoMet-dependent) (EC 4.1.3.44). Genes: Tyw1 (RHOROS_R13387, A0A7K8S9W2)
  N(1)-methylguanosine(37) in tRNA(Phe) + pyruvate + S-adenosyl-L-methionine = 4-demethylwyosine(37) in tRNA(Phe) + 5'-deoxyadenosine + L-methionine + CO2 + H2O [RHEA:36347]
Member: tRNA(Phe) 7-[(3-amino-3-carboxypropyl)-4-demethylwyosine(37)-N(4)]-methyltransferase (EC 2.1.1.282). Genes: Tyw3 (RHOROS_R07158, A0A7K8S7D2)
  4-demethyl-7-[(3S)-3-amino-3-carboxypropyl]wyosine(37) in tRNA(Phe) + S-adenosyl-L-methionine = 7-[(3S)-3-amino-3-carboxypropyl]wyosine(37) in tRNA(Phe) + S-adenosyl-L-homocysteine + H(+) [RHEA:36635]
Member: tRNA(Phe) {7-[3-amino-3-(methoxycarbonyl)propyl]wyosine(37)-N}-methoxycarbonyltransferase (EC 2.3.1.231); tRNA(Phe) [7-(3-amino-3-carboxypropyl)wyosine(37)-O]-methyltransferase (EC 2.1.1.290). Genes: Lcmt2 (RHOROS_R14856, A0A7K8SAN2)
  7-[(3S)-(3-amino-3-methoxycarbonyl)propyl]wyosine(37) in tRNA(Phe) + S-adenosyl-L-methionine + CO2 = wybutosine(37) in tRNA(Phe) + S-adenosyl-L-homocysteine + 2 H(+) [RHEA:37119]
  7-[(3S)-3-amino-3-carboxypropyl]wyosine(37) in tRNA(Phe) + S-adenosyl-L-methionine = 7-[(3S)-(3-amino-3-methoxycarbonyl)propyl]wyosine(37) in tRNA(Phe) + S-adenosyl-L-homocysteine [RHEA:36903]
